L-histidine degradation into L-glutamate in Actinokineospora auranticolor

Class: Amino-acid degradation. Proteins placed by automatic annotation (unreviewed entries).

Sub-pathway: N-formimidoyl-L-glutamate from L-histidine
Step 1 of 3: histidine ammonia-lyase (EC 4.3.1.3). Genes: CLV40_103494 (A0A2S6GXC5)
  L-histidine = trans-urocanate + NH4(+) [RHEA:21232]
Step 2 of 3: urocanate hydratase (EC 4.2.1.49). Genes: hutU (CLV40_103495, A0A2S6GXB7)
  4-imidazolone-5-propanoate = trans-urocanate + H2O [RHEA:13101]
Step 3 of 3: imidazolonepropionase (EC 3.5.2.7). Genes: hutI (CLV40_103498, A0A2S6GXG6)
  4-imidazolone-5-propanoate + H2O = N-formimidoyl-L-glutamate [RHEA:23660]
